A KEGG organism pathway
Organism: Mycoplasmopsis anatis (Prokaryotes > Bacteria > Mycoplasmatota > Mycoplasmopsis)
Projected from a reference pathway through KEGG orthologs, so not all of it need apply to this organism.
Only part of this genome's gene assignments is listed here.

[Reactions]
Adenylyl-[sulfur-carrier protein] => Thiocarboxy-[sulfur-carrier protein]. [Enzyme]-S-sulfanylcysteine + Adenylyl-[sulfur-carrier protein] + Reduced acceptor <=> AMP + Thiocarboxy-[sulfur-carrier protein] + [Enzyme]-cysteine + Acceptor (R07461, EC 2.8.1.4). Catalysed by tRNA uracil 4-sulfurtransferase: DP067_03135.
Thiamin monophosphate => Thiamine. Thiamin monophosphate + H2O <=> Thiamine + Orthophosphate (R02135, EC 3.1.3.100). Catalysed by ribosome biogenesis GTPase / thiamine phosphate phosphatase: rsgA (DP067_01340).
Thiamin diphosphate => Thiamin monophosphate. Thiamin diphosphate + H2O <=> Thiamin monophosphate + Orthophosphate (R00615, EC 3.6.1.-). Catalysed by ribosome biogenesis GTPase / thiamine phosphate phosphatase: rsgA.

Name of this pathway: Thiamine metabolism - Mycoplasmopsis anatis
KEGG pathway mani00730
Class: Metabolism > Metabolism of cofactors and vitamins
